External stimuli response > light
Pisum sativum, MapMan bin assignment (PLAZA 5.0)

Identifier: 26.1
Parent bin: External stimuli response
Child terms with annotated genes: External stimuli response > light > red/far red light (13); External stimuli response > light > UV-A/blue light (38); External stimuli response > light > UV-B light (5)

External stimuli response > light > red/far red light (13):
Psat0s1809g0080 Psat1g161560 Psat1g188160 Psat2g025120 Psat2g185080 Psat3g022200 Psat3g053840 Psat3g137360 Psat4g159720 Psat5g162600 Psat6g064800 Psat6g155920 Psat6g156640

External stimuli response > light > UV-A/blue light (38):
Psat2g115240, Psat6g081160, Psat5g145920, Psat4g139400, Psat6g115280, Psat4g205040, Psat4g131840, Psat4g133520, Psat5g025080, Psat4g134160, Psat4g054600, Psat5g054400, Psat6g072520, Psat5g281640, Psat3g033520, Psat2g050760, Psat3g083040, Psat2g086920, Psat1g146560, Psat7g007600, Psat3g150400, Psat4g111600, Psat5g292760, Psat3g150440, Psat2g120280,
Psat7g184240, Psat6g016800, Psat6g105320, Psat5g257360, Psat4g123480, Psat2g124360, Psat2g072040, Psat1g037200, Psat7g221520, Psat5g003720, Psat7g038600, Psat6g190640, Psat3g070440

External stimuli response > light > UV-B light (5):
- Psat5g115640
- Psat3g145920
- Psat5g059160
- Psat5g181280
- Psat7g044560
